IMP biosynthesis via de novo pathway in Caldibacillus debilis GB1

Class: Purine metabolism. Proteins placed by automatic annotation (unreviewed entries).

Sub-pathway: 5-amino-1-(5-phospho-D-ribosyl)imidazole-4-carboxamide from 5-amino-1-(5-phospho-D-ribosyl)imidazole-4-carboxylate
Step 2 of 2: adenylosuccinate lyase (EC 4.3.2.2). Genes: Cdeb_03266 (A0A420VFT5)
  (2S)-2-[5-amino-1-(5-phospho-beta-D-ribosyl)imidazole-4-carboxamido]succinate = 5-amino-1-(5-phospho-beta-D-ribosyl)imidazole-4-carboxamide + fumarate [RHEA:23920]
  N(6)-(1,2-dicarboxyethyl)-AMP = fumarate + AMP [RHEA:16853]
